Pathway: Valine, leucine and isoleucine biosynthesis - Spiribacter curvatus
KEGG pathway spiu00290
Organism: Spiribacter curvatus (Prokaryotes > Bacteria > other Gammaproteobacteria > Spiribacter)
Genes are placed on KEGG's reference pathway by orthology. The organism may not use every step.
Class: Metabolism > Amino acid metabolism

[Valine/isoleucine biosynthesis, pyruvate => valine / 2-oxobutanoate => isoleucine (module M00019, complete in this genome)]
1) Pyruvate => (S)-2-Acetolactate. (S)-2-Acetolactate + CO2 <=> 2 Pyruvate (R00226, EC 2.2.1.6). Catalysed by acetolactate synthase I/II/III large subunit: SPICUR_07100; acetolactate synthase I/III small subunit: SPICUR_02655.
2) (S)-2-Acetolactate <=> 3-Hydroxy-3-methyl-2-oxobutanoic acid (R05071, EC 1.1.1.86). Catalysed by ketol-acid reductoisomerase: SPICUR_02660.
3) 3-Hydroxy-3-methyl-2-oxobutanoic acid <=> (R)-2,3-Dihydroxy-3-methylbutanoate. (R)-2,3-Dihydroxy-3-methylbutanoate + NADP+ <=> 3-Hydroxy-3-methyl-2-oxobutanoic acid + NADPH + H+ (R04440, EC 1.1.1.86). Catalysed by ketol-acid reductoisomerase: SPICUR_02660.
- Alternative to steps 2-3: (S)-2-Acetolactate => (R)-2,3-Dihydroxy-3-methylbutanoate. (R)-2,3-Dihydroxy-3-methylbutanoate + NADP+ <=> (S)-2-Acetolactate + NADPH + H+ (R04439, EC 1.1.1.86). Catalysed by ketol-acid reductoisomerase: SPICUR_02660.
4) (R)-2,3-Dihydroxy-3-methylbutanoate => 3-Methyl-2-oxobutanoic acid. (R)-2,3-Dihydroxy-3-methylbutanoate <=> 3-Methyl-2-oxobutanoic acid + H2O (R04441, EC 4.2.1.9). Catalysed by dihydroxy-acid dehydratase: SPICUR_01660.
5) 3-Methyl-2-oxobutanoic acid => L-Valine. L-Valine + 2-Oxoglutarate <=> 3-Methyl-2-oxobutanoic acid + L-Glutamate (R01214, EC 2.6.1.42). Catalysed by branched-chain amino acid aminotransferase: SPICUR_00565.
6) New starting compound: 2-Oxobutanoate => (S)-2-Aceto-2-hydroxybutanoate. Pyruvate + 2-Oxobutanoate <=> (S)-2-Aceto-2-hydroxybutanoate + CO2 (R08648, EC 2.2.1.6). Catalysed by acetolactate synthase I/II/III large subunit: SPICUR_07100; acetolactate synthase I/III small subunit: SPICUR_02655.
7) (S)-2-Aceto-2-hydroxybutanoate <=> (R)-3-Hydroxy-3-methyl-2-oxopentanoate (R05069, EC 1.1.1.86). Catalysed by ketol-acid reductoisomerase: SPICUR_02660.
8) (R)-3-Hydroxy-3-methyl-2-oxopentanoate <=> (R)-2,3-Dihydroxy-3-methylpentanoate. (R)-2,3-Dihydroxy-3-methylpentanoate + NADP+ <=> (R)-3-Hydroxy-3-methyl-2-oxopentanoate + NADPH + H+ (R05068, EC 1.1.1.86). Catalysed by ketol-acid reductoisomerase: SPICUR_02660.
9) (R)-2,3-Dihydroxy-3-methylpentanoate => (S)-3-Methyl-2-oxopentanoic acid. (R)-2,3-Dihydroxy-3-methylpentanoate <=> (S)-3-Methyl-2-oxopentanoic acid + H2O (R05070, EC 4.2.1.9). Catalysed by dihydroxy-acid dehydratase: SPICUR_01660.
10) (S)-3-Methyl-2-oxopentanoic acid => L-Isoleucine. L-Isoleucine + 2-Oxoglutarate <=> (S)-3-Methyl-2-oxopentanoic acid + L-Glutamate (R02199, EC 2.6.1.42). Catalysed by branched-chain amino acid aminotransferase: SPICUR_00565.

[Leucine biosynthesis, 2-oxoisovalerate => 2-oxoisocaproate (module M00432, complete in this genome)]
1) 3-Methyl-2-oxobutanoic acid + Acetyl-CoA => alpha-Isopropylmalate. alpha-Isopropylmalate + CoA <=> Acetyl-CoA + 3-Methyl-2-oxobutanoic acid + H2O (R01213, EC 2.3.3.13). Catalysed by 2-isopropylmalate synthase: SPICUR_02670.
2) alpha-Isopropylmalate <=> (2R,3S)-3-Isopropylmalate. alpha-Isopropylmalate <=> 2-Isopropylmaleate + H2O (R03968, EC 4.2.1.33). Catalysed by 3-isopropylmalate/(R)-2-methylmalate dehydratase large subunit: SPICUR_07255; 3-isopropylmalate/(R)-2-methylmalate dehydratase small subunit: SPICUR_07250. Then: (2R,3S)-3-Isopropylmalate <=> 2-Isopropylmaleate + H2O (R04001, EC 4.2.1.33). Catalysed by 3-isopropylmalate/(R)-2-methylmalate dehydratase large subunit: SPICUR_07255; 3-isopropylmalate/(R)-2-methylmalate dehydratase small subunit: SPICUR_07250.
3) (2R,3S)-3-Isopropylmalate => 4-Methyl-2-oxopentanoate. (2R,3S)-3-Isopropylmalate + NAD+ <=> (2S)-2-Isopropyl-3-oxosuccinate + NADH + H+ (R04426, EC 1.1.1.85). Catalysed by 3-isopropylmalate dehydrogenase: SPICUR_07245. Then: 4-Methyl-2-oxopentanoate + CO2 <=> (2S)-2-Isopropyl-3-oxosuccinate (R01652). Non-enzymatic.

[Isoleucine biosynthesis, pyruvate => 2-oxobutanoate (module M00535, partly present)]
1) Pyruvate => (R)-2-Methylmalate. Reaction R07399. No gene is listed for this step.
2) (R)-2-Methylmalate => 2-Methylmaleate. (R)-2-Methylmalate <=> 2-Methylmaleate + H2O (R03896, EC 4.2.1.35). Catalysed by 3-isopropylmalate/(R)-2-methylmalate dehydratase large subunit: SPICUR_07255; 3-isopropylmalate/(R)-2-methylmalate dehydratase small subunit: SPICUR_07250.
3) 2-Methylmaleate => D-erythro-3-Methylmalate. 2-Methylmaleate + H2O <=> D-erythro-3-Methylmalate (R03898, EC 4.2.1.35). Catalysed by 3-isopropylmalate/(R)-2-methylmalate dehydratase large subunit: SPICUR_07255; 3-isopropylmalate/(R)-2-methylmalate dehydratase small subunit: SPICUR_07250.
4) D-erythro-3-Methylmalate => 2-Oxobutanoate. 2-Oxobutanoate + CO2 + NADH + H+ <=> D-erythro-3-Methylmalate + NAD+ (R00994, EC 1.1.1.85). Catalysed by 3-isopropylmalate dehydrogenase: SPICUR_07245.

[Further reactions]
- L-Threonine => 2-Oxobutanoate. L-Threonine <=> 2-Oxobutanoate + Ammonia (R00996, EC 4.3.1.19). Catalysed by threonine dehydratase: SPICUR_09060.
- L-Leucine <=> 4-Methyl-2-oxopentanoate. L-Leucine + 2-Oxoglutarate <=> 4-Methyl-2-oxopentanoate + L-Glutamate (R01090, EC 2.6.1.42). Catalysed by branched-chain amino acid aminotransferase: SPICUR_00565.

[Modules complete in this genome]
- Valine/isoleucine biosynthesis, pyruvate => valine / 2-oxobutanoate => isoleucine (M00019)
- Isoleucine biosynthesis, threonine => 2-oxobutanoate => isoleucine (M00570)
- Leucine biosynthesis, 2-oxoisovalerate => 2-oxoisocaproate (M00432)
